MapMan bin: Chromatin organisation > post-translational histone modification > histone acetylation
Species: Asparagus officinalis
Database: MapMan bin assignment (PLAZA 5.0)
Identifier: 12.3.1
Parent bin: Chromatin organisation > post-translational histone modification
Child terms with annotated genes: Chromatin organisation > post-translational histone modification > histone acetylation > NuA4 histone acetyltransferase complex (20); Chromatin organisation > post-translational histone modification > histone acetylation > histone acetyltransferase (HAC/HPCAT) (3)

Chromatin organisation > post-translational histone modification > histone acetylation > NuA4 histone acetyltransferase complex (20):
- evm.TU.AsparagusV1_01.2274.V1.1
- evm.TU.AsparagusV1_01.2743.V1.1
- evm.TU.AsparagusV1_01.979.V1.1
- evm.TU.AsparagusV1_02.197.V1.1
- evm.TU.AsparagusV1_03.1727.V1.1
- evm.TU.AsparagusV1_03.2067.V1.1
- evm.TU.AsparagusV1_03.2358.V1.1
- evm.TU.AsparagusV1_05.1710.V1.1
- evm.TU.AsparagusV1_05.3073.V1.1
- evm.TU.AsparagusV1_05.3225.V1.1
- evm.TU.AsparagusV1_06.634.V1.1
- evm.TU.AsparagusV1_06.828.V1.1
- evm.TU.AsparagusV1_07.2266.V1.1
- evm.TU.AsparagusV1_07.2913.V1.1
- evm.TU.AsparagusV1_07.934.V1.1
- evm.TU.AsparagusV1_08.3457.V1.1
- evm.TU.AsparagusV1_08.488.V1.1
- evm.TU.AsparagusV1_08.489.V1.1
- evm.TU.AsparagusV1_09.374.V1.1
- evm.TU.AsparagusV1_10.1568.V1.1

Chromatin organisation > post-translational histone modification > histone acetylation > histone acetyltransferase (HAC/HPCAT) (3):
evm.TU.AsparagusV1_01.407.V1.1 evm.TU.AsparagusV1_02.137.V1.1 evm.TU.AsparagusV1_06.587.V1.1
